Organism: Magnolia biondii
Source: MapMan bin assignment (PLAZA 5.0)

Genes assigned to this bin (1):
- MBI15_g23242_MAGBIO

MapMan bin: Chromatin organisation > post-translational histone modification > histone deacetylation > HD1 histone deacetylase family > class-I histone deacetylase activities > SNL-HDA19 histone deacetylase complex > key scaffold component SNL
Identifier: 12.3.2.1.1.2.2
Parent bin: Chromatin organisation > post-translational histone modification > histone deacetylation > HD1 histone deacetylase family > class-I histone deacetylase activities > SNL-HDA19 histone deacetylase complex
